Organism: Dioscorea dumetorum
Source: MapMan bin assignment (PLAZA 5.0)

Genes assigned to this bin (4):
DDU265G0001, DDU743G0009, DDU002G0250, DDU616G0019

MapMan bin: Cell wall organisation > cutin and suberin > cuticular lipid formation > monoacylglyceryl ester monomer biosynthesis > cutin sn-glycerol-3-phosphate acyltransferase
Identifier: 21.9.1.5.1
Parent bin: Cell wall organisation > cutin and suberin > cuticular lipid formation > monoacylglyceryl ester monomer biosynthesis
